Organism: Mycobacterium stomatepiae. Proteins placed by automatic annotation (unreviewed entries).

Sub-pathway: CDP-diacylglycerol from sn-glycerol 3-phosphate
Step 3 of 3: phosphatidate cytidylyltransferase (EC 2.7.7.41). Genes: cdsA (MSTO_17600, A0A7I7Q5D3)
  a 1,2-diacyl-sn-glycero-3-phosphate + CTP + H(+) = a CDP-1,2-diacyl-sn-glycerol + diphosphate [RHEA:16229]

Pathway: CDP-diacylglycerol biosynthesis (phospholipid metabolism) in Mycobacterium stomatepiae.
